L-lysine degradation via saccharopine pathway in Vibrio algicola

Class: Amino-acid degradation. Proteins placed by automatic annotation (unreviewed entries).

Sub-pathway: glutaryl-CoA from L-lysine
Step 6 of 6: dihydrolipoyllysine-residue succinyltransferase (EC 2.3.1.61). Genes: odhB (GFB47_07640, A0A5Q0TJR9)
  N(6)-[(R)-dihydrolipoyl]-L-lysyl-[protein] + succinyl-CoA = N(6)-[(R)-S(8)-succinyldihydrolipoyl]-L-lysyl-[protein] + CoA [RHEA:15213]
